Cell cycle organisation > mitosis and meiosis > chromosome segregation > kinetochore proteins > NDC80 outer kinetochore complex > component NUF2
Allium sativum, MapMan bin assignment (PLAZA 5.0)

Identifier: 13.3.2.3.2.2
Parent bin: Cell cycle organisation > mitosis and meiosis > chromosome segregation > kinetochore proteins > NDC80 outer kinetochore complex

Genes assigned to this bin (2):
- Asa7G04995
- Asa7G05219
